Organism: Populus trichocarpa
Source: MapMan bin assignment (PLAZA 5.0)

Genes assigned to this bin (1):
- LOC7457187 (uncharacterized LOC7457187)

MapMan bin: Vesicle trafficking > post-Golgi trafficking > vesicle tethering > RAB-GTPase guanyl-nucleotide exchange > RAB-H1 GTPase nucleotide exchange factor (LOT)
Identifier: 22.3.4.3.1
Parent bin: Vesicle trafficking > post-Golgi trafficking > vesicle tethering > RAB-GTPase guanyl-nucleotide exchange
